Organism: Endomicrobium proavitum. Proteins placed by automatic annotation (unreviewed entries).

Member: ribonucleoside-diphosphate reductase (EC 1.17.4.1). Genes: nrdE (Epro_0655, A0A0G3WKN9)
  a 2'-deoxyribonucleoside 5'-diphosphate + [thioredoxin]-disulfide + H2O = a ribonucleoside 5'-diphosphate + [thioredoxin]-dithiol [RHEA:23252]

Pathway: DNA replication (genetic information processing) in Endomicrobium proavitum.
